Pathway: Virion - Hepatitis viruses - Cryptomeria japonica (Japanese cedar)
KEGG pathway cjf03272
Organism: Cryptomeria japonica (Japanese cedar) (Eukaryotes > Plants > other Seed plants > Cypress family)
Genes are placed on KEGG's reference pathway by orthology. The organism may not use every step.
Class: Genetic Information Processing > Information processing in viruses

Genes
131044255: uncharacterized protein LOC131044255 [K01278; EC 3.4.14.5]
131077376: programmed cell death 6-interacting protein [K12200]
131064539: charged multivesicular body protein 7 [K15053]
